EMBL GEMs Bartonella vinsonii subsp berkhoffii str Winnie: Carbohydrates and related molecules
Organism: Bartonella vinsonii subsp berkhoffii str Winnie
3 reactions.
The model file names no subsystems; reactions are grouped by the subsystem or pathway that their identifiers have in BiGG, VMH, KEGG or MetaCyc, so a group may be only a fragment of its pathway.

reaction | equation | compartment | EC | gene rule | PMID
INSCR: Inositol catabolic reactions  lumped | ATP + 2-Inosose => ADP + Dihydroxyacetone phosphate + 2 H+ + Malonate semialdehyde | cytosol | - | - | -
MCA: Methyl cis aconitase | 2-Methylcitrate <=> Methylisocitrate | cytosol | - | - | -
SORD_D: D sorbitol dehydrogenase | FAD + D-Sorbitol <=> FADH2 + L Sorbose | cytosol | 1.1.99.21 | - | -